Arginine and proline metabolism - Arthrobacter oryzae
KEGG pathway aod00330
Organism: Arthrobacter oryzae (Prokaryotes > Bacteria > Actinomycetota > Arthrobacter)
Genes are placed on KEGG's reference pathway by orthology. The organism may not use every step.
Class: Metabolism > Amino acid metabolism

## Proline biosynthesis, glutamate => proline (module M00015, complete in this genome)
(1) L-Glutamate => L-Glutamyl 5-phosphate. ATP + L-Glutamate <=> ADP + L-Glutamyl 5-phosphate (R00239, EC 2.7.2.11). Catalysed by glutamate 5-kinase: proB (Q8Z05_20080).
(2) L-Glutamyl 5-phosphate => L-Glutamate 5-semialdehyde. L-Glutamate 5-semialdehyde + Orthophosphate + NADP+ <=> L-Glutamyl 5-phosphate + NADPH + H+ (R03313, EC 1.2.1.41). Catalysed by glutamate-5-semialdehyde dehydrogenase: Q8Z05_20075.
(3) L-Glutamate 5-semialdehyde <=> (S)-1-Pyrroline-5-carboxylate. L-Glutamate 5-semialdehyde <=> (S)-1-Pyrroline-5-carboxylate + H2O (R03314). Non-enzymatic.
(4) (S)-1-Pyrroline-5-carboxylate <=> L-Proline. L-Proline + NADP+ <=> (S)-1-Pyrroline-5-carboxylate + NADPH + H+ (R01251, EC 1.5.1.2). Catalysed by pyrroline-5-carboxylate reductase: proC (Q8Z05_03710).

## Proline degradation, proline => glutamate (module M00970, complete in this genome)
(1) L-Proline => (S)-1-Pyrroline-5-carboxylate. L-Proline + Quinone <=> (S)-1-Pyrroline-5-carboxylate + Hydroquinone (R01253, EC 1.5.5.2). Catalysed by RHH-type transcriptional regulator, proline utilization regulon repressor / proline dehydrogenase / delta 1-pyrroline-5-carboxylate dehydrogenase: Q8Z05_06495.
(2) (S)-1-Pyrroline-5-carboxylate <=> L-Glutamate 5-semialdehyde. L-Glutamate 5-semialdehyde <=> (S)-1-Pyrroline-5-carboxylate + H2O (R03314). Non-enzymatic.
(3) L-Glutamate 5-semialdehyde => L-Glutamate. L-Glutamate 5-semialdehyde + NADP+ + H2O <=> L-Glutamate + NADPH + H+ (R13148, EC 1.2.1.88). Catalysed by RHH-type transcriptional regulator, proline utilization regulon repressor / proline dehydrogenase / delta 1-pyrroline-5-carboxylate dehydrogenase: Q8Z05_06495.

## Further reactions
- N4-Acetylaminobutanal => 4-Acetamidobutanoate. N4-Acetylaminobutanal + NAD+ + H2O <=> 4-Acetamidobutanoate + NADH + H+ (R05050, EC 1.2.1.3). Catalysed by aldehyde dehydrogenase (NAD+): Q8Z05_04880, Q8Z05_19955, Q8Z05_17815.
- (S)-1-Pyrroline-5-carboxylate <=> L-Proline. L-Proline + NAD+ <=> (S)-1-Pyrroline-5-carboxylate + NADH + H+ (R01248, EC 1.5.1.2). Catalysed by pyrroline-5-carboxylate reductase: proC.
- L-Arginine => L-Ornithine. L-Arginine + H2O <=> L-Ornithine + Urea (R00551, EC 3.5.3.1). Catalysed by arginase: Q8Z05_16540.
- 4-Guanidinobutanamide => 4-Guanidinobutanoate. 4-Guanidinobutanamide + H2O <=> 4-Guanidinobutanoate + Ammonia (R03180, EC 3.5.1.4). Catalysed by amidase: Q8Z05_12495, Q8Z05_08735.
- Agmatine => N-Carbamoylputrescine. Agmatine + H2O <=> N-Carbamoylputrescine + Ammonia (R01416, EC 3.5.3.12). Catalysed by agmatine deiminase: Q8Z05_11760.
- N-Carbamoylputrescine => Putrescine. N-Carbamoylputrescine + H2O <=> Putrescine + CO2 + Ammonia (R01152, EC 3.5.1.53). Catalysed by N-carbamoylputrescine amidase: Q8Z05_11765.
- Putrescine => 4-Aminobutyraldehyde. Putrescine + Oxygen + H2O <=> 4-Aminobutyraldehyde + Ammonia + Hydrogen peroxide (R01151, EC 1.4.3.10). Catalysed by putrescine oxidase: Q8Z05_08225.
- 4-Aminobutyraldehyde => 4-Aminobutanoate. 4-Aminobutyraldehyde + NADP+ + H2O <=> 4-Aminobutanoate + NADPH + H+ (R01986, EC 1.2.1.3). Catalysed by aldehyde dehydrogenase (NAD+): Q8Z05_04880, Q8Z05_19955, Q8Z05_17815.
- 4-Aminobutyraldehyde => 4-Aminobutanoate. 4-Aminobutyraldehyde + NAD+ + H2O <=> 4-Aminobutanoate + NADH + H+ (R02549, EC 1.2.1.19, 1.2.1.3). Catalysed by aldehyde dehydrogenase (NAD+): Q8Z05_04880, Q8Z05_19955, Q8Z05_17815; aminobutyraldehyde dehydrogenase: Q8Z05_06570.
- Creatine => Urea + Sarcosine. Creatine + H2O <=> Sarcosine + Urea (R01566, EC 3.5.3.3). Catalysed by creatinase: Q8Z05_05645.
- Creatinine => N-Methylhydantoin. Creatinine + H2O <=> N-Methylhydantoin + Ammonia (R02922, EC 3.5.4.21). Catalysed by cytosine/creatinine deaminase: Q8Z05_12440.
- L-Glutamate 5-semialdehyde => L-Glutamate. L-Glutamate 5-semialdehyde + NAD+ + H2O <=> L-Glutamate + NADH + H+ (R00245, EC 1.2.1.88). Catalysed by RHH-type transcriptional regulator, proline utilization regulon repressor / proline dehydrogenase / delta 1-pyrroline-5-carboxylate dehydrogenase: Q8Z05_06495.
- (S)-1-Pyrroline-5-carboxylate => L-Glutamate. (S)-1-Pyrroline-5-carboxylate + NAD+ + 2 H2O <=> L-Glutamate + NADH + H+ (R00707, EC 1.2.1.88). Catalysed by RHH-type transcriptional regulator, proline utilization regulon repressor / proline dehydrogenase / delta 1-pyrroline-5-carboxylate dehydrogenase: Q8Z05_06495.
- L-1-Pyrroline-3-hydroxy-5-carboxylate => Hydroxyproline. Hydroxyproline + NAD+ <=> L-1-Pyrroline-3-hydroxy-5-carboxylate + NADH + H+ (R03291, EC 1.5.1.2). Catalysed by pyrroline-5-carboxylate reductase: proC.
- L-1-Pyrroline-3-hydroxy-5-carboxylate => Hydroxyproline. Hydroxyproline + NADP+ <=> L-1-Pyrroline-3-hydroxy-5-carboxylate + NADPH + H+ (R03293, EC 1.5.1.2). Catalysed by pyrroline-5-carboxylate reductase: proC.
- L-4-Hydroxyglutamate semialdehyde => L-erythro-4-Hydroxyglutamate. L-erythro-4-Hydroxyglutamate + NADH + H+ <=> L-4-Hydroxyglutamate semialdehyde + NAD+ + H2O (R05051, EC 1.2.1.88). Catalysed by RHH-type transcriptional regulator, proline utilization regulon repressor / proline dehydrogenase / delta 1-pyrroline-5-carboxylate dehydrogenase: Q8Z05_06495.
- L-erythro-4-Hydroxyglutamate => (4R)-4-Hydroxy-2-oxoglutarate. L-erythro-4-Hydroxyglutamate + 2-Oxoglutarate <=> (4R)-4-Hydroxy-2-oxoglutarate + L-Glutamate (R05052, EC 2.6.1.1). Catalysed by aspartate aminotransferase: Q8Z05_01865, Q8Z05_14895; aspartate aminotransferase: Q8Z05_02635.
- L-1-Pyrroline-3-hydroxy-5-carboxylate => L-erythro-4-Hydroxyglutamate. L-1-Pyrroline-3-hydroxy-5-carboxylate + NAD+ + 2 H2O <=> L-erythro-4-Hydroxyglutamate + NADH + H+ (R04444, EC 1.2.1.88). Catalysed by RHH-type transcriptional regulator, proline utilization regulon repressor / proline dehydrogenase / delta 1-pyrroline-5-carboxylate dehydrogenase: Q8Z05_06495.
- L-1-Pyrroline-3-hydroxy-5-carboxylate => L-erythro-4-Hydroxyglutamate. L-1-Pyrroline-3-hydroxy-5-carboxylate + NADP+ + 2 H2O <=> L-erythro-4-Hydroxyglutamate + NADPH + H+ (R04445, EC 1.2.1.88). Catalysed by RHH-type transcriptional regulator, proline utilization regulon repressor / proline dehydrogenase / delta 1-pyrroline-5-carboxylate dehydrogenase: Q8Z05_06495.
- Peptide => L-Proline. Peptide + H2O <=> L-Proline + Peptide (R00135, EC 3.4.11.5). Catalysed by proline iminopeptidase: Q8Z05_05740.

## Other genes on the map
- speB (Q8Z05_12240): agmatinase [K25365; EC 3.5.3.7, 3.5.3.10]

## Modules complete in this genome
- Proline biosynthesis, glutamate => proline (M00015)
- Proline degradation, proline => glutamate (M00970)
